Carbohydrate-active enzymes of one genome, by CAZy family (locus or protein name [GenBank protein]).
Glycoside Hydrolases (GH) in 17 proteins; GlycosylTransferases (GT) in 36 proteins; Carbohydrate Esterases (CE) in 7 proteins; Carbohydrate-Binding Modules (CBM) in 15 proteins

GH1
  GT3921_01775 [AST00791.1]
  GT3921_15010 [AST00219.1]
  GT3921_07810 [ASS98961.1]
GH4
  GT3921_02825 [ASS98080.1]
GH13
  GT3921_16030 [AST00403.1]
  GT3921_10825 [ASS99475.1]
  GT3921_16525 [AST00491.1]
GH23
  GT3921_15285 [AST00268.1]
GH36
  GT3921_08735 [ASS99125.1]
GH37
  GT3921_11025 (fragment) [ASS99513.1]
GH130
  GT3921_02465 [ASS98017.1]
GH176
  GT3921_14765 [AST00185.1]
GT2
  GT3921_14280 [AST00963.1]
  GT3921_11845 [ASS99655.1]
  GT3921_03080 [ASS98126.1]
  GT3921_01810 [ASS97899.1]
  GT3921_09325 [ASS99222.1]
  GT3921_03645 [ASS98223.1]
  GT3921_03460 [ASS98189.1]
  GT3921_03050 [ASS98120.1]
  GT3921_09120 [ASS99185.1]
  GT3921_03465 [ASS98190.1]
  GT3921_06050 [ASS98635.1]
GT4
  GT3921_03110 [AST00809.1]
  GT3921_17395 [AST00627.1]
  GT3921_15210 [AST00253.1]
  GT3921_15225 [AST00256.1]
  GT3921_15235 [AST00258.1]
  GT3921_03285 [ASS98159.1]
  GT3921_03295 [ASS98161.1]
  GT3921_08595 [ASS99099.1]
  GT3921_03105 [ASS98129.1]
GT8
  GT3921_16985 [AST00553.1]
GT28
  GT3921_10220 [ASS99375.1]
  GT3921_00315 [ASS97660.1]
  GT3921_00300 [ASS97657.1]
GT35
  GT3921_05010 [ASS98447.1]
GT51
  GT3921_08665 [ASS99111.1]
  GT3921_05415 [ASS98522.1]
  GT3921_01940 [ASS97922.1]
GT108
  GT3921_02460 [ASS98016.1]
  GT3921_02490 [ASS98021.1]
GT119
  GT3921_13895 [AST00033.1]
  GT3921_14105 [AST00069.1]
  GT3921_15250 [AST00261.1]
GT132
  GT3921_03275 [ASS98157.1]
GTnc
  GT3921_03495 [ASS98196.1]
  GT3921_03280 [ASS98158.1]
CE4
  GT3921_17085 [AST00572.1]
  GT3921_13170 [ASS99897.1]
  GT3921_00600 [ASS97703.1]
  GT3921_00310 [ASS97659.1]
CE9
  GT3921_08135 [ASS99015.1]
CE12
  GT3921_09600 [AST00901.1]
CE14
  GT3921_08590 [ASS99098.1]
CBM20
  GT3921_03180 (fragment) [ASS98140.1]
CBM34+GH13
  GT3921_16050 [AST00407.1]
CBM48+GH13
  GT3921_04995 (fragment) [AST00836.1]
CBM50
  GT3921_12810 [ASS99828.1]
  GT3921_14490 [AST00136.1]
  GT3921_12875 [ASS99840.1]
  GT3921_06460 [ASS98715.1]
  GT3921_08295 [ASS99045.1]
  GT3921_02415 [ASS98009.1]
  GT3921_06245 [ASS98674.1]
CBM50+CBM50+CBM50
  GT3921_12975 [ASS99859.1]
CBM50+CBM50+CBM50+GH18
  GT3921_07380 [ASS98881.1]
CBM50+CBM50+GH18
  GT3921_01355 [ASS97819.1]
CBM68+CBM48+GH13
  GT3921_05290 [ASS98497.1]

The entry described above is Geobacillus thermocatenulatus KCTC 3921.